A KEGG organism pathway
Organism: Paenibacillus riograndensis (Prokaryotes > Bacteria > Bacilli > Paenibacillus)
Genes are placed on KEGG's reference pathway by orthology. The organism may not use every step.

Genes:
* PRIO_6074: 16S ribosomal RNA [K01977]
* rplA (PRIO_6149): large subunit ribosomal protein L1 [K02863]
* PRIO_6148: large subunit ribosomal protein L10 [K02864]
* rplK (PRIO_6150): large subunit ribosomal protein L11 [K02867]
* rplM (PRIO_6104): large subunit ribosomal protein L13 [K02871]
* PRIO_6124: large subunit ribosomal protein L14 [K02874]
* PRIO_6112: large subunit ribosomal protein L14e [K02875]
* rplO (PRIO_6116): large subunit ribosomal protein L15 [K02876]
* rplP (PRIO_6127): large subunit ribosomal protein L16 [K02878]
* PRIO_6106: large subunit ribosomal protein L17 [K02879]
* rplR (PRIO_6119): large subunit ribosomal protein L18 [K02881]
* PRIO_4099: large subunit ribosomal protein L19 [K02884]
* PRIO_1578: large subunit ribosomal protein L20 [K02887]
* rplU (PRIO_5371): large subunit ribosomal protein L21 [K02888]
* PRIO_6129: large subunit ribosomal protein L22 [K02890]
* PRIO_6132: large subunit ribosomal protein L23 [K02892]
* PRIO_6123: large subunit ribosomal protein L24 [K02895]
* PRIO_4371: large subunit ribosomal protein L25 [K02897]
* PRIO_5369: large subunit ribosomal protein L27 [K02899]
* PRIO_2944: large subunit ribosomal protein L28 [K02902]
* PRIO_6126: large subunit ribosomal protein L29 [K02904]
* rplC (PRIO_6134): large subunit ribosomal protein L3 [K02906]
* PRIO_6117: large subunit ribosomal protein L30 [K02907]
* PRIO_6511: hypothetical protein [K02909]
* PRIO_3156: large subunit ribosomal protein L32 [K02911]
* PRIO_2496: large subunit ribosomal protein L33 [K02913]
* PRIO_6819: large subunit ribosomal protein L34 [K02914]
* PRIO_1577: large subunit ribosomal protein L35 [K02916]
* PRIO_6110: large subunit ribosomal protein L36 [K02919]
* rplD (PRIO_6133): large subunit ribosomal protein L4 [K02926]
* rplE (PRIO_6122): large subunit ribosomal protein L5 [K02931]
* rplF (PRIO_6120): large subunit ribosomal protein L6 [K02933]
* rplL (PRIO_6147): large subunit ribosomal protein L7/L12 [K02935]
* PRIO_6791: large subunit ribosomal protein L9 [K02939]
* PRIO_4495: small subunit ribosomal protein S1 [K02945]
* PRIO_6135: small subunit ribosomal protein S10 [K02946]
* PRIO_6108: small subunit ribosomal protein S11 [K02948]
* rpsL (PRIO_6142): small subunit ribosomal protein S12 [K02950]
* rpsM (PRIO_6109): small subunit ribosomal protein S13 [K02952]
* PRIO_2501: small subunit ribosomal protein S14 [K02954]
* PRIO_4024: small subunit ribosomal protein S15 [K02956]
* PRIO_4109: small subunit ribosomal protein S16 [K02959]
* PRIO_6125: small subunit ribosomal protein S17 [K02961]
* PRIO_6799: small subunit ribosomal protein S18 [K02963]
* rpsS (PRIO_6130): small subunit ribosomal protein S19 [K02965]
* rpsB (PRIO_4043): small subunit ribosomal protein S2 [K02967]
* PRIO_5234: small subunit ribosomal protein S20 [K02968]
* PRIO_5193: small subunit ribosomal protein S21 [K02970]
* rpsC (PRIO_6128): small subunit ribosomal protein S3 [K02982]
* rpsD (PRIO_2894): small subunit ribosomal protein S4 [K02986]
* rpsE (PRIO_6118): small subunit ribosomal protein S5 [K02988]
* PRIO_6801: small subunit ribosomal protein S6 [K02990]
* rpsG (PRIO_6141): small subunit ribosomal protein S7 [K02992]
* rpsH (PRIO_6121): small subunit ribosomal protein S8 [K02994]
* rpsI (PRIO_6103): small subunit ribosomal protein S9 [K02996]
* PRIO_6143: large subunit ribosomal protein L7A [K07590]

This pathway is Ribosome - Paenibacillus riograndensis.
KEGG pathway pri03010
Class: Genetic Information Processing > Translation
